Organism: Streptococcus milleri. Proteins placed by automatic annotation (unreviewed entries).

Sub-pathway: L-seryl-tRNA(Sec) from L-serine and tRNA(Sec)
Step 1 of 1: serine--tRNA ligase (EC 6.1.1.11). Genes: serS (NCTC11063_00311, A0A380L3J0)
  tRNA(Ser) + L-serine + ATP = L-seryl-tRNA(Ser) + AMP + diphosphate + H(+) [RHEA:12292]
  tRNA(Sec) + L-serine + ATP = L-seryl-tRNA(Sec) + AMP + diphosphate + H(+) [RHEA:42580]

Pathway: selenocysteinyl-tRNA(Sec) biosynthesis (aminoacyl-trna biosynthesis) in Streptococcus milleri.
